# Secondary metabolism > terpenoids > terpene biosynthesis > triterpenoid synthase

Organism: Oryza sativa ssp. indica
Source: MapMan bin assignment (PLAZA 5.0)

Genes assigned to this bin (12):
OsR498G1119829400.01, OsR498G0202935800.01, OsR498G0202938400.01, OsR498G0815461300.01, OsR498G1119828400.01, OsR498G1119541700.01, OsR498G1119825800.01, OsR498G0202937000.01, OsR498G0612375300.01, OsR498G1120361100.01, OsR498G0510110600.01, OsR498G0202938800.01

Identifier: 9.1.4.3
Parent bin: Secondary metabolism > terpenoids > terpene biosynthesis
